A KEGG organism pathway
Organism: Capnocytophaga gingivalis (Prokaryotes > Bacteria > Bacteroidota > Capnocytophaga)
Projected from a reference pathway through KEGG orthologs, so not all of it need apply to this organism.

Interactions and regulation (reference wiring, genes placed by orthology)
  Key: -> activation, -| inhibition, => induced expression, =| repressed expression, --- binding, -+- dissociation, ..> indirect effect, -/- lost interaction, ... state change.
  Lipoprotein is linked to the complex of CGC50_03185 [lolD] + CGC50_03040 [lolC_E_F]/CGC50_00515 [lolC_E_F] (relation type not given)
  Lipopolysaccharide is linked to the complex of lptB + CGC50_12700 [lptG] + CGC50_01140 [lptF] (relation type not given)
  Betaine/Choline/L-Proline is linked to the complex of CGC50_09460 [opuA] + CGC50_09455 [opuC] (relation type not given)
  Phospholipid is linked to the complex of CGC50_04540 [mlaF] + CGC50_04545 [mlaE] + CGC50_05430 [mlaD] (relation type not given)

Genes
  CGC50_09455: glycine/betaine ABC transporter substrate-binding protein [K05845]
  CGC50_09460: glycine/betaine ABC transporter ATP-binding protein [K05847; EC 7.6.2.9]
  CGC50_05430: ABC transporter substrate-binding protein [K02067]
  CGC50_04545: ABC transporter permease [K02066]
  CGC50_04540: ABC transporter ATP-binding protein [K02065]
  CGC50_03040: transmembrane permease [K09808]
  CGC50_00515: ABC transporter permease [K09808]
  CGC50_03185: lipoprotein-releasing system ATP-binding protein LolD [K09810; EC 7.6.2.-]
  CGC50_01140: permease [K07091]
  CGC50_12700: hypothetical protein [K11720]
  lptB (CGC50_01925): ABC transporter ATP-binding protein [K06861; EC 7.5.2.5]
  CGC50_05265: ABC transporter permease [K19341]
  CGC50_05260: ABC transporter ATP-binding protein [K19340]
  CGC50_05350: cell division protein FtsX [K09811]
  CGC50_10605: phosphonate ABC transporter ATP-binding protein [K09812]
  CGC50_13190: antibiotic ABC transporter ATP-binding protein [K11085; EC 7.5.2.6]
  CGC50_00960: ABC transporter [K18889]
  CGC50_01570: antibiotic ABC transporter ATP-binding protein [K18890]

This pathway is ABC transporters - Capnocytophaga gingivalis.
KEGG pathway cgh02010
Class: Environmental Information Processing > Membrane transport
